Isopentenyl diphosphate biosynthesis via DXP pathway in Phyllobacterium myrsinacearum

Class: Isoprenoid biosynthesis. Proteins placed by automatic annotation (unreviewed entries).

Sub-pathway: isopentenyl diphosphate from 1-deoxy-D-xylulose 5-phosphate
Step 3 of 6: 4-(cytidine 5'-diphospho)-2-C-methyl-D-erythritol kinase (EC 2.7.1.148). Genes: ispE (C5750_22340, A0A2S9JB95), ispE (FHW16_000630, A0A839EEX2)
  4-CDP-2-C-methyl-D-erythritol + ATP = 4-CDP-2-C-methyl-D-erythritol 2-phosphate + ADP + H(+) [RHEA:18437]
Step 4 of 6: 2-C-methyl-D-erythritol 2,4-cyclodiphosphate synthase (EC 4.6.1.12); 2-C-methyl-D-erythritol 4-phosphate cytidylyltransferase (EC 2.7.7.60). Genes: ispDF (C5750_05875, A0A2S9JZZ8), ispDF (FHW16_004137, A0A839EVG3)
  4-CDP-2-C-methyl-D-erythritol 2-phosphate = 2-C-methyl-D-erythritol 2,4-cyclic diphosphate + CMP [RHEA:23864]
  2-C-methyl-D-erythritol 4-phosphate + CTP + H(+) = 4-CDP-2-C-methyl-D-erythritol + diphosphate [RHEA:13429]
Step 5 of 6: (E)-4-hydroxy-3-methylbut-2-enyl-diphosphate synthase (flavodoxin) (EC 1.17.7.3). Genes: ispG (C5750_13355, A0A2S9JJW6), ispG (FHW16_001817, A0A839EIQ6)
  (2E)-4-hydroxy-3-methylbut-2-enyl diphosphate + oxidized [flavodoxin] + H2O + 2 H(+) = 2-C-methyl-D-erythritol 2,4-cyclic diphosphate + reduced [flavodoxin] [RHEA:43604]
Step 6 of 6: 4-hydroxy-3-methylbut-2-enyl diphosphate reductase (EC 1.17.7.4). Genes: ispH (C5750_22625, A0A2S9JBF7)
  isopentenyl diphosphate + 2 oxidized [2Fe-2S]-[ferredoxin] + H2O = (2E)-4-hydroxy-3-methylbut-2-enyl diphosphate + 2 reduced [2Fe-2S]-[ferredoxin] + 2 H(+) [RHEA:24488]
  dimethylallyl diphosphate + 2 oxidized [2Fe-2S]-[ferredoxin] + H2O = (2E)-4-hydroxy-3-methylbut-2-enyl diphosphate + 2 reduced [2Fe-2S]-[ferredoxin] + 2 H(+) [RHEA:24825]
Step 6 of 6: 4-hydroxy-3-methylbut-2-enyl diphosphate reductase (EC 1.17.7.4). Genes: ispH (FHW16_000565, A0A839EAG4)
  dimethylallyl diphosphate + 2 oxidized [2Fe-2S]-[ferredoxin] + H2O = (2E)-4-hydroxy-3-methylbut-2-enyl diphosphate + 2 reduced [2Fe-2S]-[ferredoxin] + 2 H(+) [RHEA:24825]
  isopentenyl diphosphate + 2 oxidized [2Fe-2S]-[ferredoxin] + H2O = (2E)-4-hydroxy-3-methylbut-2-enyl diphosphate + 2 reduced [2Fe-2S]-[ferredoxin] + 2 H(+) [RHEA:24488]
